RNA biosynthesis > transcriptional regulation > C2C2 transcription factor superfamily > transcription factor (DOF)
Erigeron canadensis, MapMan bin assignment (PLAZA 5.0)

Identifier: 15.5.1.5
Parent bin: RNA biosynthesis > transcriptional regulation > C2C2 transcription factor superfamily

Genes assigned to this bin (30):
- ECA232G4198
- ECA233G3722
- ECA234G0511
- ECA248G2023
- ECA246G1905
- ECA232G2057
- ECA240G4574
- ECA247G0309
- ECA246G2437
- ECA234G3356
- ECA238G0136
- ECA240G2481
- ECA238G2002
- ECA246G4921
- ECA234G0696
- ECA236G3378
- ECA233G1744
- ECA246G3081
- ECA233G2845
- ECA234G1953
- ECA194G0011
- ECA246G5207
- ECA234G4059
- ECA232G3791
- ECA232G0892
- ECA233G2023
- ECA232G0311
- ECA232G0143
- ECA236G2000
- ECA247G0484
